Pathway: Arginine biosynthesis - Tenacibaculum singaporense
KEGG pathway tsig00220
Organism: Tenacibaculum singaporense (Prokaryotes > Bacteria > Bacteroidota > Tenacibaculum)
Projected from a reference pathway through KEGG orthologs, so not all of it need apply to this organism.
Class: Metabolism > Amino acid metabolism

Arginine biosynthesis, glutamate => acetylcitrulline => arginine (module M00845, partly present):
1. L-Glutamate => N-Acetyl-L-glutamate. Reaction R00259. No gene is listed for this step.
2. N-Acetyl-L-glutamate => N-Acetyl-L-glutamate 5-phosphate. ATP + N-Acetyl-L-glutamate <=> ADP + N-Acetyl-L-glutamate 5-phosphate (R02649, EC 2.7.2.8). Catalysed by acetylglutamate kinase: argB (D6T69_11170).
3. N-Acetyl-L-glutamate 5-phosphate => N-Acetyl-L-glutamate 5-semialdehyde. N-Acetyl-L-glutamate 5-semialdehyde + Orthophosphate + NADP+ <=> N-Acetyl-L-glutamate 5-phosphate + NADPH + H+ (R03443, EC 1.2.1.38). Catalysed by N-acetyl-gamma-glutamyl-phosphate reductase: D6T69_11150.
4. N-Acetyl-L-glutamate 5-semialdehyde => N-Acetylornithine. N-Acetylornithine + 2-Oxoglutarate <=> N-Acetyl-L-glutamate 5-semialdehyde + L-Glutamate (R02283, EC 2.6.1.11). Catalysed by acetylornithine/N-succinyldiaminopimelate aminotransferase: D6T69_10435, D6T69_11160.
5. N-Acetylornithine + Carbamoyl phosphate => N-Acetyl-L-citrulline. Reaction R07245. No gene is listed for this step.
6. N-Acetyl-L-citrulline => L-Citrulline. N-Acetyl-L-citrulline + H2O <=> Acetate + L-Citrulline (R09107, EC 3.5.1.16). Catalysed by acetylornithine deacetylase: D6T69_11175.
7. L-Citrulline + L-Aspartate => N-(L-Arginino)succinate. ATP + L-Citrulline + L-Aspartate <=> AMP + Diphosphate + N-(L-Arginino)succinate (R01954, EC 6.3.4.5). Catalysed by argininosuccinate synthase: argG (D6T69_11145).
8. N-(L-Arginino)succinate => L-Arginine + Fumarate. N-(L-Arginino)succinate <=> Fumarate + L-Arginine (R01086, EC 4.3.2.1). Catalysed by argininosuccinate lyase: argH (D6T69_11180).

Ornithine-ammonia cycle (module M00978, partly present):
1. Ammonia => L-Glutamine. ATP + L-Glutamate + Ammonia <=> ADP + Orthophosphate + L-Glutamine (R00253, EC 6.3.1.2). Catalysed by glutamine synthetase: D6T69_14265, D6T69_14270.
2. L-Glutamine => Carbamoyl phosphate. 2 ATP + L-Glutamine + HCO3- + H2O <=> 2 ADP + Orthophosphate + L-Glutamate + Carbamoyl phosphate (R00575, EC 6.3.5.5). Catalysed by carbamoyl-phosphate synthase large subunit: D6T69_09005; carbamoyl-phosphate synthase small subunit: D6T69_13775.
3. Carbamoyl phosphate => L-Citrulline. Reaction R01398. No gene is listed for this step.
4. L-Citrulline => N-(L-Arginino)succinate. Reaction R01954 (argG), as in step 7 of module M00845.
5. N-(L-Arginino)succinate => L-Arginine. Reaction R01086 (argH), as in step 8 of module M00845.
6. L-Arginine => CO2 + Ammonia. Reaction R13308. No gene is listed for this step.

Further reactions:
* N-Acetylornithine => L-Ornithine. N-Acetylornithine + H2O <=> Acetate + L-Ornithine (R00669, EC 3.5.1.16). Catalysed by acetylornithine deacetylase: D6T69_11175.
* L-Arginine => L-Ornithine + Urea. L-Arginine + H2O <=> L-Ornithine + Urea (R00551, EC 3.5.3.1). Catalysed by arginase: D6T69_13750.
* L-Glutamate <=> Ammonia. L-Glutamate + NAD+ + H2O <=> 2-Oxoglutarate + Ammonia + NADH + H+ (R00243, EC 1.4.1.2). Catalysed by glutamate dehydrogenase: D6T69_05980.
* L-Glutamate <=> Ammonia. L-Glutamate + NADP+ + H2O <=> 2-Oxoglutarate + Ammonia + NADPH + H+ (R00248, EC 1.4.1.4). Catalysed by glutamate dehydrogenase (NADP+): D6T69_03615.
* L-Glutamine => Ammonia. L-Glutamine + H2O <=> L-Glutamate + Ammonia (R00256, EC 3.5.1.2, 6.3.5.5). Catalysed by glutaminase: D6T69_04080; carbamoyl-phosphate synthase large subunit: D6T69_09005; carbamoyl-phosphate synthase small subunit: D6T69_13775.
* 2-Oxoglutarate => L-Glutamate. L-Aspartate + 2-Oxoglutarate <=> Oxaloacetate + L-Glutamate (R00355, EC 2.6.1.1). Catalysed by aspartate aminotransferase: D6T69_04025, D6T69_08165.
